Organism: Sphingorhabdus contaminans. Proteins placed by automatic annotation (unreviewed entries).

Sub-pathway: D-ribulose 5-phosphate from D-glucose 6-phosphate (oxidative stage)
Step 1 of 3: glucose-6-phosphate dehydrogenase (NADP(+)) (EC 1.1.1.49); glucose-6-phosphate dehydrogenase [NAD(P)(+)] (EC 1.1.1.363). Genes: zwf (FOM92_05915, A0A553WJU2)
  D-glucose 6-phosphate + NADP(+) = 6-phospho-D-glucono-1,5-lactone + NADPH + H(+) [RHEA:15841]
Step 2 of 3: 6-phosphogluconolactonase (EC 3.1.1.31). Genes: pgl (FOM92_05895, A0A553WJQ4)
  6-phospho-D-glucono-1,5-lactone + H2O = 6-phospho-D-gluconate + H(+) [RHEA:12556]

Pathway: pentose phosphate pathway (carbohydrate degradation) in Sphingorhabdus contaminans.
